Organism: Homo sapiens

Components:
1. AIP (AH receptor-interacting protein, UniProt O00170)
2. PRAMEF10 (PRAME family member 10, UniProt O60809)
3. SYCN (Syncollin, UniProt Q0VAF6)
4. PRAMEF17 (PRAME family member 17, UniProt Q5VTA0)

hu.MAP: huMAP3_11779.1
Evidence: machine learning method evidence used in automatic assertion (ECO:0008004)

Complex: Predicted complex AIP-PRAMEF10-PRAMEF17-SYCN
Complex Portal accession: CPX-11905